7,8-dihydroneopterin triphosphate biosynthesis in Paraburkholderia dinghuensis

Class: Cofactor biosynthesis. Proteins placed by automatic annotation (unreviewed entries).

Sub-pathway: 7,8-dihydroneopterin triphosphate from GTP
Step 1 of 1: GTP cyclohydrolase I (EC 3.5.4.16). Genes: folE2 (D1Y85_13900, A0A3N6MPX6), folE (D1Y85_04525, A0A3N6Q229)
  GTP + H2O = 7,8-dihydroneopterin 3'-triphosphate + formate + H(+) [RHEA:17473]
